A KEGG organism pathway
Organism: Enterococcus silesiacus (Prokaryotes > Bacteria > Bacilli > Enterococcus)
Genes are placed on KEGG's reference pathway by orthology. The organism may not use every step.

Reactions
5-Amino-6-(5'-phospho-D-ribitylamino)uracil => 5-Amino-6-(1-D-ribitylamino)uracil. 5-Amino-6-(5'-phospho-D-ribitylamino)uracil + H2O <=> 5-Amino-6-(1-D-ribitylamino)uracil + Orthophosphate (R07280, EC 3.1.3.104). Catalysed by FMN hydrolase / 5-amino-6-(5-phospho-D-ribitylamino)uracil phosphatase: ATZ33_16805; 5-amino-6-(5-phospho-D-ribitylamino)uracil phosphatase: ATZ33_05640.
Riboflavin => FMN. ATP + Riboflavin <=> ADP + FMN (R00549, EC 2.7.1.26). Catalysed by riboflavin kinase / FMN adenylyltransferase: ATZ33_02795.
FMN => FAD. ATP + FMN <=> Diphosphate + FAD (R00161, EC 2.7.7.2). Catalysed by riboflavin kinase / FMN adenylyltransferase: ATZ33_02795.
FMN => Riboflavin. FMN + H2O <=> Riboflavin + Orthophosphate (R00548, EC 3.1.3.102). Catalysed by FMN hydrolase / 5-amino-6-(5-phospho-D-ribitylamino)uracil phosphatase: ATZ33_16805.
FMN => Reduced FMN. Reduced FMN + NAD+ <=> FMN + NADH + H+ (R05705, EC 1.5.1.39). Catalysed by FMN reductase [NAD(P)H]: ATZ33_02170, ATZ33_05405.
FMN => Reduced FMN. Reduced FMN + NADP+ <=> FMN + NADPH + H+ (R05706, EC 1.5.1.38, 1.5.1.39). Catalysed by FMN reductase: ATZ33_14300; FMN reductase (NADPH): ATZ33_09930; FMN reductase [NAD(P)H]: ATZ33_02170, ATZ33_05405.
Dimethylallyl diphosphate => Dimethylallyl phosphate. Dimethylallyl diphosphate + H2O <=> Dimethylallyl phosphate + Orthophosphate (R12896, EC 3.6.1.-). Catalysed by ADP-ribose diphosphatase: ATZ33_07805.
Prenol => Dimethylallyl phosphate. Prenol + ATP <=> Dimethylallyl phosphate + ADP (R12897, EC 2.7.1.-). Catalysed by hydroxyethylthiazole kinase: ATZ33_02215.

The pathway described above: Riboflavin metabolism - Enterococcus silesiacus
KEGG pathway ess00740
Class: Metabolism > Metabolism of cofactors and vitamins
